Pathway: beta-Alanine metabolism - Candidozyma auris
KEGG pathway caur00410
Organism: Candidozyma auris (Eukaryotes > Fungi > Ascomycetes > Pichiomycetes)
Genes are placed on KEGG's reference pathway by orthology. The organism may not use every step.
Class: Metabolism > Metabolism of other amino acids

Malonate semialdehyde pathway, propanoyl-CoA => acetyl-CoA (module M00013, complete in this genome)
Step 1: Propanoyl-CoA <=> Propenoyl-CoA. Propanoyl-CoA + Oxygen <=> Propenoyl-CoA + Hydrogen peroxide (R12356, EC 1.3.3.6). Catalysed by acyl-CoA oxidase: CJI96_0000202, CJI96_0000203, CJI96_0002161.
Step 2: Propenoyl-CoA <=> 3-Hydroxypropionyl-CoA. 3-Hydroxypropionyl-CoA <=> Propenoyl-CoA + H2O (R03045, EC 4.2.1.-). Catalysed by multifunctional beta-oxidation protein: CJI96_0000686.
Step 3: 3-Hydroxypropionyl-CoA <=> 3-Hydroxypropanoate. 3-Hydroxypropanoate + CoA <=> 3-Hydroxypropionyl-CoA + H2O (R03158, EC 3.1.2.4). Catalysed by 3-hydroxyisobutyryl-CoA hydrolase: CJI96_0003318.
Step 4: 3-Hydroxypropanoate <=> 3-Oxopropanoate. 3-Hydroxypropanoate + NAD+ <=> 3-Oxopropanoate + NADH + H+ (R01608, EC 1.1.1.59). Catalysed by 3-hydroxyisobutyrate/3-hydroxypropionate dehydrogenase: CJI96_0004350.
Step 5: 3-Oxopropanoate => Acetyl-CoA. 3-Oxopropanoate + CoA + NAD+ <=> Acetyl-CoA + CO2 + NADH + H+ (R00705, EC 1.2.1.18, 1.2.1.27). Catalysed by malonate-semialdehyde dehydrogenase (acetylating) / methylmalonate-semialdehyde dehydrogenase: CJI96_0001738. Alternatively: 3-Oxopropanoate + CoA + NADP+ <=> Acetyl-CoA + CO2 + NADPH + H+ (R00706, EC 1.2.1.18). Catalysed by malonate-semialdehyde dehydrogenase (acetylating) / methylmalonate-semialdehyde dehydrogenase: CJI96_0001738.

Further reactions
  beta-Alanine <=> 3-Oxopropanoate. beta-Alanine + 2-Oxoglutarate <=> 3-Oxopropanoate + L-Glutamate (R00908, EC 2.6.1.19). Catalysed by 4-aminobutyrate aminotransferase / (S)-3-amino-2-methylpropionate transaminase: CJI96_0002016, CJI96_0003235.
  beta-Alanine => Pantothenate. ATP + (R)-Pantoate + beta-Alanine <=> AMP + Diphosphate + Pantothenate (R02473, EC 6.3.2.1). Catalysed by pantoate--beta-alanine ligase: CJI96_0002622.
  L-Aspartate => beta-Alanine. L-Aspartate <=> beta-Alanine + CO2 (R00489, EC 4.1.1.15). Catalysed by glutamate decarboxylase: CJI96_0000058, CJI96_0000702.
  Spermine => Spermidine + 3-Aminopropanal. Spermine + Oxygen + H2O <=> Spermidine + 3-Aminopropanal + Hydrogen peroxide (R09076, EC 1.5.3.17). Catalysed by polyamine oxidase: CJI96_0004644.
  3-Aminopropanal => beta-Alanine. 3-Aminopropanal + NAD+ + H2O <=> beta-Alanine + NADH + H+ (R00904, EC 1.2.1.3). Catalysed by aldehyde dehydrogenase (NAD+): CJI96_0000002, CJI96_0001623, CJI96_0001701, CJI96_0002641.
  4-Aminobutyraldehyde => 4-Aminobutanoate. 4-Aminobutyraldehyde + NAD+ + H2O <=> 4-Aminobutanoate + NADH + H+ (R02549, EC 1.2.1.3). Catalysed by aldehyde dehydrogenase (NAD+): CJI96_0000002, CJI96_0001623, CJI96_0001701, CJI96_0002641.
  1,3-Diaminopropane => 3-Aminopropanal. 1,3-Diaminopropane + Oxygen + H2O <=> 3-Aminopropanal + Ammonia + Hydrogen peroxide (R03139, EC 1.4.3.21). Catalysed by primary-amine oxidase: CJI96_0000125, CJI96_0000615.
  Spermidine => 3-Aminopropanal. Spermidine + Oxygen + H2O <=> Putrescine + 3-Aminopropanal + Hydrogen peroxide (R09077, EC 1.5.3.17). Catalysed by polyamine oxidase: CJI96_0004644.

Modules complete in this genome
  Malonate semialdehyde pathway, propanoyl-CoA => acetyl-CoA (M00013)
